Transport reactions in Pongo abelii (part 10 of 20)
Subsystem of 9601 (GEMsforTrophicLevels), a genome-scale metabolic model of Pongo abelii. It holds 4114 reactions and 588 genes.

1573. Fatty Acid Intracellular Transport (ARACHCOAtx)
   eicosanoyl-CoA [cytosol] <=> eicosanoyl-CoA [peroxisome]

1574. HMR_0266
   elaidate [extracellular] => elaidate [cytosol]
   Genes: SLC27A3 or ENSPPYG00000001616 or SLC27A1 or FABP1 or FABP2 or SLC27A6 or FABP6 or FABP7 or CD36 or FABP9 or FABP4 or PMP2 or SLC27A4
   Evidence: PMID 12856180, 12883891, 11023036, 1554704, 18021224, 4553030, 793184, 8725559, 8781017, 12739169

1575. HMR_0269
   ATP [cytosol] + elaidate [cytosol] + H2O [cytosol] => ADP [cytosol] + elaidate [extracellular] + H+ [cytosol] + Pi [cytosol]
   Genes: ABCA1
   Evidence: PMID 16858612

1576. HMR_0360
   EPA [extracellular] => EPA [cytosol]
   Genes: SLC27A3 or ENSPPYG00000001616 or SLC27A1 or FABP1 or FABP2 or SLC27A6 or FABP6 or FABP7 or CD36 or FABP9 or FABP4 or PMP2 or SLC27A4

1577. HMR 0363 (HMR_0363)
   ATP [cytosol] + EPA [cytosol] + H2O [cytosol] => ADP [cytosol] + EPA [extracellular] + H+ [cytosol] + Pi [cytosol]
   Genes: ABCA1

1578. HMR_2575
   EPA [cytosol] <=> EPA [peroxisome]

1579. HMR_2564
   EPA [cytosol] <=> EPA [nucleus]

1580. Prostaglandin-Endoperoxide Synthase (HMR_2585), EC 1.14.99.1
   EPA + H+ + NADPH + O2 => (18R)-HEPE + H2O + NADP+  (cytosol)
   Genes: PTGS2 or PTGS1

1581. Transport (ATP-Dependent) into Extracellular Space (CE7090te), EC 3.6.3.44
   (18R)-HEPE [cytosol] + ATP [cytosol] + H2O [cytosol] => ADP [cytosol] + H+ [cytosol] + Pi [cytosol] + (18R)-HEPE [extracellular]
   Genes: ABCC4 or ENSPPYG00000007135
   Evidence: PMID 18353444, 23945567

1582. HMR 2569 (HMR_2569)
   EPA [cytosol] <=> EPA [endoplasmic reticulum]

1583. HMR 0308 (HMR_0308)
   henicosanoic acid [extracellular] => henicosanoic acid [cytosol]
   Genes: SLC27A3 or ENSPPYG00000001616 or SLC27A1 or FABP1 or FABP2 or SLC27A6 or FABP6 or FABP7 or CD36 or FABP9 or FABP4 or PMP2 or SLC27A4

1584. HMR 0311 (HMR_0311)
   ATP [cytosol] + H2O [cytosol] + henicosanoic acid [cytosol] => ADP [cytosol] + H+ [cytosol] + henicosanoic acid [extracellular] + Pi [cytosol]
   Genes: ABCA1

1585. HMR_0187
   lauric acid [extracellular] => lauric acid [cytosol]
   Genes: SLC27A3 or ENSPPYG00000001616 or SLC27A1 or FABP1 or FABP2 or SLC27A6 or FABP6 or FABP7 or CD36 or FABP9 or FABP4 or PMP2 or SLC27A4
   Evidence: PMID 12856180, 12883891, 11023036, 1554704, 18021224, 4553030, 793184, 8725559, 8781017, 12739169

1586. HMR_0190
   ATP [cytosol] + H2O [cytosol] + lauric acid [cytosol] => ADP [cytosol] + H+ [cytosol] + lauric acid [extracellular] + Pi [cytosol]
   Genes: CA14 or CA6 or CA12 or NAE1 or CA7 or AP1G1 or CA5A or ENSPPYG00000008512 or CA8 or ENSPPYG00000018714 or ENSPPYG00000018715 or CA3 or CA2 or CA9 or ABCA1 or CA5B or ENSPPYG00000029609 or ENSPPYG00000029702
   Evidence: PMID 16858612

1587. HMR_0330
   lignocerate [extracellular] => lignocerate [cytosol]
   Genes: SLC27A3 or ENSPPYG00000001616 or SLC27A1 or FABP1 or FABP2 or SLC27A6 or FABP6 or FABP7 or CD36 or FABP9 or FABP4 or PMP2 or SLC27A4
   Evidence: PMID 12856180, 12883891, 11023036, 1554704, 18021224, 4553030, 793184, 8725559, 8781017, 12739169

1588. HMR_0335
   ATP [cytosol] + H2O [cytosol] + lignocerate [cytosol] => ADP [cytosol] + H+ [cytosol] + lignocerate [extracellular] + Pi [cytosol]
   Genes: ABCA1
   Evidence: PMID 16858612

1589. HMR_8946, EC 6.2.1.-
   lignocerate [extracellular] + Na+ [extracellular] => lignocerate [cytosol] + Na+ [cytosol]
   Genes: SLC27A3 or SLC27A1 or SLC27A6 or SLC27A4

1590. Lignocerate Transport by FATP (LGNCFATPtc)
   ATP [cytosol] + CoA [cytosol] + lignocerate [extracellular] => AMP [cytosol] + PPi [cytosol] + tetracosanoyl-CoA [cytosol]
   Genes: SLC27A2 or SLC27A1

1591. HMR_3019
   tetracosanoyl-CoA [cytosol] <=> tetracosanoyl-CoA [peroxisome]
   Genes: ABCD1

1592. Transport of Lignocericyl Coenzyme A from Cytosol to Peroxisome. (LGNCCOAtcx)
   ATP [cytosol] + H2O [cytosol] + tetracosanoyl-CoA [cytosol] => ADP [cytosol] + H+ [cytosol] + Pi [cytosol] + tetracosanoyl-CoA [peroxisome]
   Genes: ABCD2 and ABCD1
   Evidence: PMID 17039367, 11248239, 18854420

1593. HMR_0396
   linoleate [extracellular] => linoleate [cytosol]
   Genes: SLC27A3 or ENSPPYG00000001616 or SLC27A1 or FABP1 or FABP2 or SLC27A6 or FABP6 or FABP7 or CD36 or FABP9 or FABP4 or PMP2 or SLC27A4
   Evidence: PMID 12883891, 12856180, 11023036, 1554704, 18021224, 4553030, 793184, 8725559, 8781017, 12739169

1594. HMR_0399
   ATP [cytosol] + H2O [cytosol] + linoleate [cytosol] => ADP [cytosol] + H+ [cytosol] + linoleate [extracellular] + Pi [cytosol]
   Genes: ABCA1
   Evidence: PMID 16858612

1595. Uptake of Linoleic Acid (LINOFATPtc)
   ATP [cytosol] + CoA [cytosol] + linoleate [extracellular] => AMP [cytosol] + linoleoyl-CoA [cytosol] + PPi [cytosol]
   Genes: SLC27A4
   Evidence: PMID 10518211, 20086080, 12856180

1596. HMR_3013
   ATP [cytosol] + H2O [cytosol] + linoleoyl-CoA [cytosol] => ADP [cytosol] + H+ [cytosol] + linoleoyl-CoA [peroxisome] + Pi [cytosol]
   Genes: DUSP9 or PNCK or ENSPPYG00000020849 or BCAP31 or ABCD1 or PLXNB3 or SRPK3 or IDH3G or SSR4 or PDZD4 or L1CAM
   Evidence: PMID 18619829

1597. Transport Reaction (r1318), EC 2.3.1.15
   linoleoyl-CoA [cytosol] <=> linoleoyl-CoA [endoplasmic reticulum]
   Evidence: PMID 17466261

1598. HMR_0236
   margaric acid [extracellular] => margaric acid [cytosol]
   Genes: SLC27A3 or ENSPPYG00000001616 or SLC27A1 or FABP1 or FABP2 or SLC27A6 or FABP6 or FABP7 or CD36 or FABP9 or FABP4 or PMP2 or SLC27A4

1599. HMR 0239 (HMR_0239)
   ATP [cytosol] + H2O [cytosol] + margaric acid [cytosol] => ADP [cytosol] + H+ [cytosol] + margaric acid [extracellular] + Pi [cytosol]
   Genes: ABCA1

1600. HMR 0304 (HMR_0304)
   mead acid [extracellular] => mead acid [cytosol]
   Genes: SLC27A3 or ENSPPYG00000001616 or SLC27A1 or FABP1 or FABP2 or SLC27A6 or FABP6 or FABP7 or CD36 or FABP9 or FABP4 or PMP2 or SLC27A4

1601. HMR 0307 (HMR_0307)
   ATP [cytosol] + H2O [cytosol] + mead acid [cytosol] => ADP [cytosol] + H+ [cytosol] + mead acid [extracellular] + Pi [cytosol]
   Genes: ABCA1

1602. HMR_0195
   myristic acid [extracellular] => myristic acid [cytosol]
   Genes: SLC27A3 or ENSPPYG00000001616 or SLC27A1 or FABP1 or FABP2 or SLC27A6 or FABP6 or FABP7 or CD36 or FABP9 or FABP4 or PMP2 or SLC27A4
   Evidence: PMID 12856180, 12883891, 11023036, 1554704, 18021224, 4553030, 793184, 8725559, 8781017, 12739169

1603. HMR_0198
   ATP [cytosol] + H2O [cytosol] + myristic acid [cytosol] => ADP [cytosol] + H+ [cytosol] + myristic acid [extracellular] + Pi [cytosol]
   Genes: ABCA1
   Evidence: PMID 16858612

1604. Uptake of Hexadecanoate (TTDCAFATPc)
   ATP [cytosol] + CoA [cytosol] + myristic acid [extracellular] => AMP [cytosol] + myristoyl-CoA [cytosol] + PPi [cytosol]
   Evidence: PMID 10518211, 20086080, 12856180

1605. HMR 0017 (HMR_0017)
   SMCFA-blood-pool => 0.125 butyrate + 0.125 decanoic acid + 0.125 heptylic acid + 0.125 hexanoic acid + 0.125 nonanoic acid + 0.125 octanoic acid + 0.125 undecylic acid + 0.125 valeric acid  (extracellular)

1606. HMR_0179
   decanoic acid [extracellular] <=> decanoic acid [cytosol]
   Genes: SLC27A3 or ENSPPYG00000001616 or SLC27A1 or FABP1 or FABP2 or SLC27A6 or FABP6 or FABP7 or CD36 or FABP9 or FABP4 or PMP2 or SLC27A4
   Evidence: PMID 12856180, 12883891, 11023036, 1554704, 18021224, 4553030, 793184, 8725559, 8781017, 12739169

1607. ATP-Binding Cassette (ABC) Tcdb:3.A.1.211.1 (r1527), EC 1.3.1.27
   ATP [cytosol] + decanoic acid [cytosol] + H2O [cytosol] => ADP [cytosol] + decanoic acid [extracellular] + H+ [cytosol] + Pi [cytosol]
   Genes: ABCA1
   Evidence: PMID 16858612

1608. HMR 0170 (HMR_0170)
   heptylic acid [extracellular] <=> heptylic acid [cytosol]
   Genes: SLC27A3 or ENSPPYG00000001616 or SLC27A1 or FABP1 or FABP2 or SLC27A6 or FABP6 or FABP7 or CD36 or FABP9 or FABP4 or PMP2 or SLC27A4

1609. HMR 0167 (HMR_0167)
   hexanoic acid [extracellular] <=> hexanoic acid [cytosol]
   Genes: SLC27A3 or ENSPPYG00000001616 or SLC27A1 or FABP1 or FABP2 or SLC27A6 or FABP6 or FABP7 or CD36 or FABP9 or FABP4 or PMP2 or SLC27A4

1610. HMR 0176 (HMR_0176)
   nonanoic acid [extracellular] <=> nonanoic acid [cytosol]
   Genes: SLC27A3 or ENSPPYG00000001616 or SLC27A1 or FABP1 or FABP2 or SLC27A6 or FABP6 or FABP7 or CD36 or FABP9 or FABP4 or PMP2 or SLC27A4

1611. HMR_0173
   octanoic acid [extracellular] <=> octanoic acid [cytosol]
   Genes: SLC27A3 or ENSPPYG00000001616 or SLC27A1 or FABP1 or FABP2 or SLC27A6 or FABP6 or FABP7 or CD36 or FABP9 or FABP4 or PMP2 or SLC27A4

1612. HMR 0183 (HMR_0183)
   undecylic acid [extracellular] <=> undecylic acid [cytosol]
   Genes: SLC27A3 or ENSPPYG00000001616 or SLC27A1 or FABP1 or FABP2 or SLC27A6 or FABP6 or FABP7 or CD36 or FABP9 or FABP4 or PMP2 or SLC27A4

1613. HMR 0164 (HMR_0164)
   valeric acid [extracellular] <=> valeric acid [cytosol]
   Genes: SLC27A3 or ENSPPYG00000001616 or SLC27A1 or FABP1 or FABP2 or SLC27A6 or FABP6 or FABP7 or CD36 or FABP9 or FABP4 or PMP2 or SLC27A4

1614. HMR_0440
   phytanic acid [extracellular] => phytanic acid [cytosol]

1615. HMR 3478 (HMR_3478)
   phytanic acid [cytosol] => phytanic acid [peroxisome]

1616. HMR_0470
   ATP [cytosol] + bile-PC pool [cytosol] + H2O [cytosol] => ADP [cytosol] + bile-PC pool [extracellular] + H+ [cytosol] + Pi [cytosol]
   Genes: ABCB4
   Evidence: PMID 12663868, 16622704, 17404808

1617. HMR 0770 (HMR_0770)
   glucosylceramide pool [cytosol] <=> glucosylceramide pool [extracellular]
   Genes: ENSPPYG00000004939

1618. Endocytosis of Glucosylceramide (GLUSIDEtg)
   ATP [Golgi apparatus] + glucosylceramide pool [extracellular] + H2O [Golgi apparatus] => ADP [Golgi apparatus] + glucosylceramide pool [Golgi apparatus] + H+ [Golgi apparatus] + Pi [Golgi apparatus]

1619. HMR_8146
   glucosylceramide pool [cytosol] <=> glucosylceramide pool [Golgi apparatus]
   Genes: CERT1

1620. Vesicle Transport of Glucosylceramide from Golgi to Extracellular (GLUSIDEte)
   glucosylceramide pool [Golgi apparatus] => glucosylceramide pool [extracellular]

1621. Endocytosis of Glucosylceramide (GLUSIDEtl)
   ATP [lysosome] + glucosylceramide pool [extracellular] + H2O [lysosome] => ADP [lysosome] + glucosylceramide pool [lysosome] + H+ [lysosome] + Pi [lysosome]

1622. HMR 0769 (HMR_0769)
   glucosylceramide pool [cytosol] <=> glucosylceramide pool [lysosome]

1623. HMR_0782
   sphingosine-1-phosphate [cytosol] <=> sphingosine-1-phosphate [extracellular]

1624. HMR_3858
   D-lactate [extracellular] + H+ [extracellular] => D-lactate [cytosol] + H+ [cytosol]
   Genes: SLC16A1 or SLC16A4 or SLC16A7 or SLC16A6 or ARMC7 or SLC16A3 or SLC16A8

1625. HMR_8513
   D-lactate [cytosol] + H+ [cytosol] <=> D-lactate [mitochondria] + H+ [mitochondria]
   Genes: SLC16A1

1626. HMR_3959
   O2- [cytosol] <=> O2- [extracellular]

1627. HMR_3964
   ATP + H2O => ADP + H+ + Pi  (cytosol)

1628. HMR_4062
   pyridoxal [cytosol] <=> pyridoxal [extracellular]
   Evidence: PMID 14977409, 4469603

1629. HMR_4063
   pyridoxal-phosphate [cytosol] <=> pyridoxal-phosphate [extracellular]
   Evidence: PMID 14977409

1630. HMR_4249
   xanthurenate [cytosol] <=> xanthurenate [extracellular]
   Evidence: PMID 18124509, 6027578

1631. HMR_4432
   methylimidazoleacetic acid [cytosol] <=> methylimidazoleacetic acid [extracellular]

1632. HMR_4847
   adenine [cytosol] <=> adenine [extracellular]
   Genes: SLC29A2
   Evidence: PMID 12838422, 168203, 3728675, 8438778, 12006583, 14747464, 16595656, 17187757, 17279066, 6778226, 7479738, 7419607, 1260500

1633. HMR_4873
   NH3 [cytosol] <=> NH3 [extracellular]
   Genes: RHAG
   Evidence: PMID 3888072

1634. HMR_4882
   uracil [cytosol] <=> uracil [extracellular]
   Genes: SLC29A2
   Evidence: PMID 12838422, 168203, 3728675, 8438778, 12006583, 14747464, 16595656, 17187757, 17279066, 6778226, 7479738, 7419607, 1260500

1635. HMR_4885
   H2O [cytosol] <=> H2O [extracellular]
   Genes: AQP10 or ENSPPYG00000004500 or ENSPPYG00000004501 or ENSPPYG00000004502 or AQP8 or ENSPPYG00000009079 or SLC5A1 or AQP3 or AQP7
   Evidence: PMID 3888072, 4684694

1636. HMR_4896
   O2 [cytosol] <=> O2 [extracellular]

1637. HMR_4910
   3 Na+ [extracellular] + Pi [extracellular] => 3 Na+ [cytosol] + Pi [cytosol]
   Genes: SLC34A2 or SLC34A1 or SLC17A4 or SLC17A1 or SLC17A3 or SLC17A2
   Evidence: PMID 12750889, 12759754, 12806205, 12811560

1638. HMR_4911
   3 Na+ [extracellular] + 2 Pi [extracellular] => 3 Na+ [cytosol] + 2 Pi [cytosol]
   Genes: SLC20A1 or SLC20A2

1639. HMR_4912
   2 Na+ [extracellular] + Pi [extracellular] => 2 Na+ [cytosol] + Pi [cytosol]
   Genes: SLC20A1 or SLC20A2 or SLC34A3

1640. HMR_4919
   CO2 [cytosol] <=> CO2 [extracellular]
   Evidence: PMID 3888072, 911815

1641. HMR_4938
   3 Na+ [extracellular] + succinate [extracellular] => 3 Na+ [cytosol] + succinate [cytosol]
   Genes: SLC13A3
   Evidence: PMID 12739168, 12915942

1642. HMR_4939
   2 Na+ [extracellular] + succinate [extracellular] => 2 Na+ [cytosol] + succinate [cytosol]
   Genes: SLC13A2

1643. HMR_4947
   UTP [cytosol] <=> UTP [extracellular]
   Evidence: PMID 179827, 9305892

1644. HMR_4948
   acetaldehyde [cytosol] <=> acetaldehyde [extracellular]

1645. HMR_4949
   urea [cytosol] <=> urea [extracellular]
   Genes: AQP9 or SLC14A2 or SLC14A1
   Evidence: PMID 10505683, 10747366, 11546670, 12571750, 12856182, 8514890, 9124577

1646. HMR_8861
   H2O [cytosol] + urea [cytosol] <=> H2O [extracellular] + urea [extracellular]
   Genes: SLC14A2 or SLC14A1

1647. HMR_4969
   nicotinamide [cytosol] <=> nicotinamide [extracellular]
   Evidence: PMID 17928533

1648. HMR_4980
   thymine [cytosol] <=> thymine [extracellular]
   Genes: SLC29A2
   Evidence: PMID 12838422, 168203, 3728675, 8438778, 12006583, 14747464, 16595656, 17187757, 17279066, 6778226, 7479738, 7419607, 1260500

1649. HMR_4985
   guanine [cytosol] <=> guanine [extracellular]
   Genes: SLC29A2
   Evidence: PMID 12838422, 168203, 3728675, 8438778, 12006583, 14747464, 16595656, 17187757, 17279066, 6778226, 7479738, 7419607, 1260500

1650. HMR_4990
   H2S [cytosol] <=> H2S [extracellular]

1651. HMR_4993
   pyridoxine [cytosol] <=> pyridoxine [extracellular]
   Evidence: PMID 14977409

1652. HMR_4994
   spermidine [cytosol] <=> spermidine [extracellular]
   Genes: SLC22A1
   Evidence: PMID 1526979

1653. HMR_4996
   glucosamine [extracellular] => glucosamine [cytosol]
   Genes: SLC2A1 or SLC2A4 or SLC2A2
   Evidence: PMID 12750891

1654. HMR_5000
   ethanol [cytosol] <=> ethanol [extracellular]

1655. HMR_5002
   ribitol [cytosol] <=> ribitol [extracellular]
   Evidence: PMID 15234337

1656. HMR_5005
   bilirubin [extracellular] + Na+ [extracellular] => bilirubin [cytosol] + Na+ [cytosol]
   Genes: CP
   Evidence: PMID 11023036, 1554704, 18021224, 4553030, 8725559

1657. HMR_5009
   NO [cytosol] <=> NO [extracellular]

1658. HMR_5010
   pyridoxamine [cytosol] <=> pyridoxamine [extracellular]
   Evidence: PMID 14977409

1659. HMR_5011
   methylglyoxal [cytosol] <=> methylglyoxal [extracellular]

1660. HMR_5020
   D-3-amino-isobutanoate [cytosol] => D-3-amino-isobutanoate [extracellular]

1661. HMR_5023
   NH4+ [cytosol] <=> NH4+ [extracellular]
   Genes: RHAG

1662. HMR_5198
   albumin [cytosol] <=> albumin [extracellular]
   Evidence: PMID 15843442, 2396980, 3578517, 9160046

1663. HMR_5197
   albumin [extracellular] => albumin [lysosome]
   Evidence: PMID 15843442, 2396980, 3578517, 9160046

1664. HMR_5200
   antichymotrypsin [cytosol] <=> antichymotrypsin [extracellular]

1665. HMR_5199
   antichymotrypsin [extracellular] => antichymotrypsin [lysosome]

1666. HMR_5202
   antitrypsin [cytosol] <=> antitrypsin [extracellular]
   Evidence: PMID 12023832, 15843442, 2396980, 3578517, 7544533, 9160046

1667. HMR_5201
   antitrypsin [extracellular] => antitrypsin [lysosome]
   Evidence: PMID 12023832, 15843442, 2396980, 3578517, 7544533, 9160046

1668. HMR_5206
   apoA1 [cytosol] <=> apoA1 [extracellular]
   Evidence: PMID 15976321, 16680030

1669. HMR_5204
   apoA1 [extracellular] => apoA1 [lysosome]
   Evidence: PMID 12006608

1670. HMR_5213
   fibrinogen [cytosol] <=> fibrinogen [extracellular]
   Evidence: PMID 10766195, 11460506, 18676163, 2695254

1671. HMR_5212
   fibrinogen [extracellular] => fibrinogen [lysosome]
   Evidence: PMID 10766195, 11460506, 18676163, 2695254

1672. HMR_5215
   haptoglobin [cytosol] <=> haptoglobin [extracellular]

1673. HMR_5214
   haptoglobin [extracellular] => haptoglobin [lysosome]

1674. HMR_5216
   plasminogen [cytosol] <=> plasminogen [extracellular]

1675. HMR_5217
   plasminogen [extracellular] => plasminogen [lysosome]

1676. HMR_5219
   prothrombin [cytosol] <=> prothrombin [extracellular]

1677. HMR_5218
   prothrombin [extracellular] => prothrombin [lysosome]

1678. HMR_5221
   [apotransferin] [cytosol] <=> [apotransferin] [extracellular]

1679. HMR_5220
   [apotransferin] [extracellular] => [apotransferin] [lysosome]

1680. HMR_5231
   LPL [cytosol] <=> LPL [extracellular]

1681. HMR_5232
   HDL remnant [extracellular] => HDL remnant [lysosome]

1682. HMR_5236
   HDL [endoplasmic reticulum] => HDL [extracellular]

1683. HMR_5237
   LDL remnant [extracellular] => LDL remnant [lysosome]

1684. HMR_5240
   LDL [endoplasmic reticulum] => LDL [extracellular]

1685. HMR_5246
   chylomicron remnant [extracellular] => chylomicron remnant [lysosome]
   Genes: LDLR

1686. HMR_5295, EC 3.6.3.9
   ATP [cytosol] + H2O [cytosol] + K+ [extracellular] + Na+ [cytosol] => ADP [cytosol] + H+ [cytosol] + K+ [cytosol] + Na+ [extracellular] + Pi [cytosol]
   Genes: (ATP1A1 and ENSPPYG00000003917 and ATP1B4) or (ENSPPYG00000003917 and ATP1A3 and ATP1B4) or (ATP1B1 and ENSPPYG00000003917 and ATP1A3) or (ENSPPYG00000003917 and ATP1B2 and ATP1A3) or (ENSPPYG00000003917 and ATP1A3 and ATP1B3) or (ATP1A4 and ENSPPYG00000003917 and ATP1B4) or (ATP1B1 and ATP1A4 and ENSPPYG00000003917) or (ATP1A4 and ENSPPYG00000003917 and ATP1B2) or (ATP1A4 and ENSPPYG00000003917 and ATP1B3) or (ATP1B1 and ATP1A1 and ENSPPYG00000003917) or (ATP1A1 and ENSPPYG00000003917 and ATP1B2) or (ATP1A1 and ENSPPYG00000003917 and ATP1B3) or (ATP1A2 and ENSPPYG00000003917 and ATP1B4) or (ATP1B1 and ATP1A2 and ENSPPYG00000003917) or (ATP1A2 and ENSPPYG00000003917 and ATP1B2) or (ATP1A2 and ENSPPYG00000003917 and ATP1B3)
   Evidence: PMID 2835623, 6258180

1687. HMR_5296
   methanol [cytosol] <=> methanol [extracellular]

1688. HMR_5303
   ATP [cytosol] <=> ATP [extracellular]
   Evidence: PMID 10913128, 11147574, 11557556, 12269403, 14613890, 15210701, 15958381, 17124168, 179827, 18697206, 3031070, 3244197, 9305892

1689. HMR_5413
   H+ [extracellular] + Pi [extracellular] => H+ [cytosol] + Pi [cytosol]
   Genes: SLC20A1 or SLC20A2

1690. HMR_5429
   ATP [cytosol] + H2O [cytosol] + 2 K+ [extracellular] + 3 Na+ [cytosol] => ADP [cytosol] + H+ [cytosol] + 2 K+ [cytosol] + 3 Na+ [extracellular] + Pi [cytosol]
   Genes: (ATP1A1 and ENSPPYG00000003917 and ATP1B4) or (ENSPPYG00000003917 and ATP1A3 and ATP1B4) or (ATP1B1 and ENSPPYG00000003917 and ATP1A3) or (ENSPPYG00000003917 and ATP1B2 and ATP1A3) or (ENSPPYG00000003917 and ATP1A3 and ATP1B3) or (ATP1A4 and ENSPPYG00000003917 and ATP1B4) or (ATP1B1 and ATP1A4 and ENSPPYG00000003917) or (ATP1A4 and ENSPPYG00000003917 and ATP1B2) or (ATP1A4 and ENSPPYG00000003917 and ATP1B3) or (ATP1B1 and ATP1A1 and ENSPPYG00000003917) or (ATP1A1 and ENSPPYG00000003917 and ATP1B2) or (ATP1A1 and ENSPPYG00000003917 and ATP1B3) or (ATP1A2 and ENSPPYG00000003917 and ATP1B4) or (ATP1B1 and ATP1A2 and ENSPPYG00000003917) or (ATP1A2 and ENSPPYG00000003917 and ATP1B2) or (ATP1A2 and ENSPPYG00000003917 and ATP1B3)

1691. HMR_5430
   H+ [cytosol] + Na+ [extracellular] => H+ [extracellular] + Na+ [cytosol]
   Genes: SLC9A1 or SLC9A5 or SLC9A4 or SLC9A2 or SLC9A9 or SLC9A3

1692. HMR_5433
   K+ [cytosol] => K+ [extracellular]
   Genes: (ABCC8 and KCNJ8) or (KCNJ8 and ABCC9) or (KCNJ11 and ABCC8) or (KCNJ11 and ABCC9)

1693. HMR_5435
   2 Na+ [extracellular] + taurolithocholate [extracellular] => 2 Na+ [cytosol] + taurolithocholate [cytosol]
   Genes: SLC10A2 or SLC10A1
   Evidence: PMID 11076396, 11819755, 17404808, 6384004

1694. Transprot of Taurolithocholate, Peroxisomal (C02592tx)
   taurolithocholate [cytosol] <=> taurolithocholate [peroxisome]

1695. HMR_5436
   glycolithocholate [extracellular] + 2 Na+ [extracellular] => glycolithocholate [cytosol] + 2 Na+ [cytosol]
   Genes: SLC10A2 or SLC10A1
   Evidence: PMID 11076396, 11819755, 17404808, 6384004

1696. HMR_5437
   2 Na+ [extracellular] + tauroursodeoxycholate [extracellular] => 2 Na+ [cytosol] + tauroursodeoxycholate [cytosol]
   Genes: SLC10A2 or SLC10A1
   Evidence: PMID 11076396, 11819755, 17404808, 6384004

1697. HMR_5438
   glycoursodeoxycholate [extracellular] + 2 Na+ [extracellular] => glycoursodeoxycholate [cytosol] + 2 Na+ [cytosol]
   Genes: SLC10A2 or SLC10A1
   Evidence: PMID 11076396, 11819755, 17404808, 6384004

1698. HMR_5440
   bilirubin [extracellular] => bilirubin [cytosol]
   Evidence: PMID 12883891, 12856180, 11023036, 1554704, 18021224, 4553030, 793184, 8725559, 8781017, 12739169

1699. HMR_5993
   citrate [extracellular] + H+ [extracellular] => citrate [cytosol] + H+ [cytosol]

1700. HMR_5994
   citrate [extracellular] + Na+ [extracellular] => citrate [cytosol] + Na+ [cytosol]
   Genes: SLC13A5 or SLC13A2

1701. HMR_5995
   citrate [extracellular] + 2 Na+ [extracellular] => citrate [cytosol] + 2 Na+ [cytosol]
   Genes: SLC13A2

1702. HMR_5996
   citrate [extracellular] + 3 Na+ [extracellular] => citrate [cytosol] + 3 Na+ [cytosol]
   Genes: SLC7A6 or SLC13A3
   Evidence: PMID 12739168, 12915942

1703. HMR_5997
   citrate [extracellular] + 4 Na+ [extracellular] => citrate [cytosol] + 4 Na+ [cytosol]
   Genes: SLC13A5
   Evidence: PMID 12915942

1704. HMR_6057
   Na+ [extracellular] + Pi [extracellular] => Na+ [cytosol] + Pi [cytosol]
   Genes: SLC17A1
   Evidence: PMID 12811560

1705. HMR_6247
   prostaglandin F2alpha [extracellular] => prostaglandin F2alpha [cytosol]
   Genes: SLC22A1 or SLC22A2 or SLC22A3
   Evidence: PMID 12883891, 12856180, 11023036, 1554704, 18021224, 4553030, 793184, 8725559, 8781017, 12739169

1706. HMR_6406
   ATP [cytosol] + H2O [cytosol] + lipoic acid [extracellular] + 2 Na+ [extracellular] => ADP [cytosol] + H+ [cytosol] + lipoic acid [cytosol] + 2 Na+ [cytosol] + Pi [cytosol]
   Genes: SLC5A6
   Evidence: PMID 16415531

1707. HMR_6424
   alpha-tocotrienol [cytosol] <=> alpha-tocotrienol [extracellular]

1708. HMR_6439
   gamma-tocotrienol [extracellular] => gamma-tocotrienol [cytosol]

1709. HMR_6440
   gamma-tocotrienol [cytosol] <=> gamma-tocotrienol [endoplasmic reticulum]

1710. HMR_6462
   gamma-tocopherol [cytosol] <=> gamma-tocopherol [extracellular]

1711. HMR_6474
   alpha-tocopherol [cytosol] <=> alpha-tocopherol [extracellular]
   Genes: SCARB1 and NPC1L1

1712. HMR_6512
   FAD [cytosol] <=> FAD [extracellular]
   Genes: PLPP3 or MTMR2 or MTMR6 or SGPP1 or PLPP2 or ENSPPYG00000013220 or TRNT1 or MTREX or PLPP1 or PHPT1 or MTMR1
   Evidence: PMID 14977409, 17466261

1713. HMR_6516
   hydrogen-cyanide [cytosol] <=> hydrogen-cyanide [extracellular]

1714. HMR_6628
   retinol [extracellular] => retinol [cytosol]
   Genes: (RBP4 and STRA6 and RBP1) or (RBP4 and STRA6 and RBP2)

1715. HMR 6629 (HMR_6629)
   retinol [cytosol] <=> retinol [endoplasmic reticulum]

1716. HMR_7109
   benzo[a]pyrene [extracellular] => benzo[a]pyrene [cytosol]

1717. HMR_7111
   naphthalene [extracellular] => naphthalene [cytosol]

1718. HMR_7113
   aflatoxin B1 [extracellular] => aflatoxin B1 [cytosol]

1719. HMR_7115
   trichloroethene [extracellular] => trichloroethene [cytosol]

1720. HMR_7117
   bromobenzene [extracellular] => bromobenzene [cytosol]

1721. HMR_7119
   7,12-dimethylbenz[a]anthracene [extracellular] => 7,12-dimethylbenz[a]anthracene [cytosol]

1722. HMR_7121
   4-(n-nitrosomethylamino)-1-(3-pyridyl)-1-butanone [extracellular] => 4-(n-nitrosomethylamino)-1-(3-pyridyl)-1-butanone [cytosol]

1723. HMR_7123
   1-nitronaphthalene [extracellular] => 1-nitronaphthalene [cytosol]

1724. HMR_7125
   1,1-dichloroethylene [extracellular] => 1,1-dichloroethylene [cytosol]

1725. HMR_7127
   1,2-dibromoethane [extracellular] => 1,2-dibromoethane [cytosol]

1726. HMR_7223
   heparan sulfate proteoglycan [Golgi apparatus] => heparan sulfate proteoglycan [extracellular]

1727. HMR_7224
   heparan sulfate proteoglycan [extracellular] => heparan sulfate proteoglycan [lysosome]

1728. HMR_7253
   xylitol [cytosol] <=> xylitol [extracellular]

1729. HMR_7372
   keratan sulfate I [Golgi apparatus] => keratan sulfate I [extracellular]

1730. HMR_7374
   keratan sulfate I [extracellular] => keratan sulfate I [lysosome]

1731. HMR_7453
   keratan sulfate II (core 2-linked) [Golgi apparatus] => keratan sulfate II (core 2-linked) [extracellular]

1732. HMR_7454
   keratan sulfate II (core 2-linked) [extracellular] => keratan sulfate II (core 2-linked) [lysosome]

1733. HMR_7482
   keratan sulfate II (core 4-linked) [Golgi apparatus] => keratan sulfate II (core 4-linked) [extracellular]

1734. HMR_7483
   keratan sulfate II (core 4-linked) [extracellular] => keratan sulfate II (core 4-linked) [lysosome]

1735. HMR_7499
   chondroitin sulfate A (GalNAc4S-GlcA) proteoglycan [Golgi apparatus] => chondroitin sulfate A (GalNAc4S-GlcA) proteoglycan [extracellular]
   Genes: SLC29A2

1736. HMR_7500
   chondroitin sulfate A (GalNAc4S-GlcA) proteoglycan [extracellular] => chondroitin sulfate A (GalNAc4S-GlcA) proteoglycan [lysosome]

1737. HMR_7511
   chondroitin sulfate B - dermatan sulfate (IdoA2S-GalNAc4S) proteoglycan [Golgi apparatus] => chondroitin sulfate B - dermatan sulfate (IdoA2S-GalNAc4S) proteoglycan [extracellular]

1738. HMR_7512
   chondroitin sulfate B - dermatan sulfate (IdoA2S-GalNAc4S) proteoglycan [extracellular] => chondroitin sulfate B - dermatan sulfate (IdoA2S-GalNAc4S) proteoglycan [lysosome]

1739. HMR_7523
   chondroitin sulfate C (GalNAc6S-GlcA) proteoglycan [Golgi apparatus] => chondroitin sulfate C (GalNAc6S-GlcA) proteoglycan [extracellular]

1740. HMR_7524
   chondroitin sulfate C (GalNAc6S-GlcA) proteoglycan [extracellular] => chondroitin sulfate C (GalNAc6S-GlcA) proteoglycan [lysosome]

1741. HMR_7539
   chondroitin sulfate D (GlcNAc6S-GlcA2S) proteoglycan [Golgi apparatus] => chondroitin sulfate D (GlcNAc6S-GlcA2S) proteoglycan [extracellular]

1742. HMR_7540
   chondroitin sulfate D (GlcNAc6S-GlcA2S) proteoglycan [extracellular] => chondroitin sulfate D (GlcNAc6S-GlcA2S) proteoglycan [lysosome]

1743. HMR_7555
   chondroitin sulfate E (GalNAc4,6diS-GlcA) proteoglycan [Golgi apparatus] => chondroitin sulfate E (GalNAc4,6diS-GlcA) proteoglycan [extracellular]

1744. HMR_7556
   chondroitin sulfate E (GalNAc4,6diS-GlcA) proteoglycan [extracellular] => chondroitin sulfate E (GalNAc4,6diS-GlcA) proteoglycan [lysosome]

1745. HMR_7579
   PA6 [Golgi apparatus] => PA6 [extracellular]

1746. HMR_7581
   PA6 [extracellular] => PA6 [lysosome]

1747. HMR_7583
   n2m2nmasn [Golgi apparatus] <=> n2m2nmasn [extracellular]

1748. HMR_7584
   n2m2nmasn [extracellular] => n2m2nmasn [lysosome]

1749. HMR_7608
   2-acetyl-1-alkyl-sn-glycero-3-phosphocholine [cytosol] <=> 2-acetyl-1-alkyl-sn-glycero-3-phosphocholine [extracellular]

1750. HMR_7609
   1-organyl-2-lyso-sn-glycero-3-phosphocholine [cytosol] <=> 1-organyl-2-lyso-sn-glycero-3-phosphocholine [extracellular]

1751. HMR_7634
   3 5-hydroxy-L-tryptophan [cytosol] + 2 ATP [cytosol] + 2 H2O [cytosol] => 3 5-hydroxy-L-tryptophan [extracellular] + 2 ADP [cytosol] + 2 H+ [cytosol] + 2 Pi [cytosol]
   Genes: SLC18A2 or SLC18A1

1752. HMR_7635
   3 adrenaline [cytosol] + 2 ATP [cytosol] + 2 H2O [cytosol] => 2 ADP [cytosol] + 3 adrenaline [extracellular] + 2 H+ [cytosol] + 2 Pi [cytosol]
   Genes: SLC18A2 or SLC18A1

1753. HMR_9192
   adrenaline [cytosol] <=> adrenaline [extracellular]
   Genes: SLC22A1 or SLC22A2 or SLC29A4

1754. HMR_7660
   apoC-lys [cytosol] <=> apoC-lys [extracellular]

1755. HMR_7679
   1-methylnicotinamide [cytosol] + ATP [cytosol] + H2O [cytosol] => 1-methylnicotinamide [extracellular] + ADP [cytosol] + H+ [cytosol] + Pi [cytosol]

1756. HMR_9618
   1-methylnicotinamide [cytosol] <=> 1-methylnicotinamide [extracellular]
   Genes: SLC22A1 or SLC22A2

1757. HMR_7680
   cys-gly [extracellular] + 2 H+ [extracellular] => cys-gly [cytosol] + 2 H+ [cytosol]
   Genes: SLC15A1 or SLC15A2

1758. HMR_7690
   PNP [cytosol] <=> PNP [extracellular]

1759. HMR_7691
   ATP [cytosol] + cAMP [cytosol] + H2O [cytosol] => ADP [cytosol] + cAMP [extracellular] + H+ [cytosol] + Pi [cytosol]
   Genes: ABCC4 or ABCC11 or ABCC5

1760. HMR_7692
   ATP [cytosol] + cGMP [cytosol] + H2O [cytosol] => ADP [cytosol] + cGMP [extracellular] + H+ [cytosol] + Pi [cytosol]
   Genes: ABCC4 or ABCC11 or ABCC5

1761. HMR_7735
   heme [cytosol] <=> heme [extracellular]
   Genes: SLC46A1
   Evidence: PMID 17129779

1762. HMR_7774
   NAD+ [cytosol] => NAD+ [extracellular]

1763. HMR_7781
   ADP [cytosol] => ADP [extracellular]

1764. HMR_7787
   CTP [cytosol] => CTP [extracellular]

1765. HMR_7798
   CO [cytosol] <=> CO [extracellular]

1766. HMR_7896
   ethanolamine [cytosol] <=> ethanolamine [extracellular]

1767. HMR 7898 (HMR_7898)
   ITP [cytosol] <=> ITP [extracellular]

1768. HMR 7900 (HMR_7900)
   dITP [cytosol] <=> dITP [extracellular]

1769. HMR_7901
   hemoglobin [cytosol] <=> hemoglobin [extracellular]
   Evidence: PMID 12883891, 12856180, 11023036, 1554704, 18021224, 4553030, 793184, 8725559, 8781017, 12739169

1770. HMR_7904
   Na+ [extracellular] + selenate [extracellular] => Na+ [cytosol] + selenate [cytosol]
   Genes: SLC13A1

1771. HMR_7905
   ADP-ribose [cytosol] <=> ADP-ribose [extracellular]
   Genes: CD38

1772. HMR 7906 (HMR_7906)
   dihydroneopterin [cytosol] <=> dihydroneopterin [extracellular]

1773. HMR_7961
   6beta-hydroxytestosterone [cytosol] <=> 6beta-hydroxytestosterone [extracellular]

1774. HMR_7964
   ATP [cytosol] + estrone-glucuronide [cytosol] + H2O [cytosol] => ADP [cytosol] + estrone-glucuronide [extracellular] + H+ [cytosol] + Pi [cytosol]
   Genes: ABCC3

1775. HMR_7967
   androsterone-glucuronide [cytosol] + ATP [cytosol] + H2O [cytosol] => ADP [cytosol] + androsterone-glucuronide [extracellular] + H+ [cytosol] + Pi [cytosol]
   Genes: ENSPPYG00000007135

1776. HMR_7975
   5alpha-dihydrotestosterone-sulfate [cytosol] <=> 5alpha-dihydrotestosterone-sulfate [extracellular]

1777. HMR_7979
   testosterone sulfate [cytosol] <=> testosterone sulfate [extracellular]

1778. HMR_7982
   ATP [cytosol] + etiocholan-3alpha-ol-17-one 3-glucuronide [cytosol] + H2O [cytosol] => ADP [cytosol] + etiocholan-3alpha-ol-17-one 3-glucuronide [extracellular] + H+ [cytosol] + Pi [cytosol]
   Genes: ENSPPYG00000007135

1779. HMR_7986
   16-glucuronide-estriol [cytosol] + ATP [cytosol] + H2O [cytosol] => 16-glucuronide-estriol [extracellular] + ADP [cytosol] + H+ [cytosol] + Pi [cytosol]
   Genes: ENSPPYG00000007135

1780. HMR_7990
   5alpha-dihydrotestosterone-glucuronide [cytosol] + ATP [cytosol] + H2O [cytosol] => 5alpha-dihydrotestosterone-glucuronide [extracellular] + ADP [cytosol] + H+ [cytosol] + Pi [cytosol]
   Genes: ENSPPYG00000007135

1781. HMR_7994
   vitamin D2 [cytosol] <=> vitamin D2 [extracellular]

1782. HMR_7997
   25-hydroxyvitamin D2 [cytosol] <=> 25-hydroxyvitamin D2 [extracellular]

1783. HMR_8010
   calcidiol [cytosol] <=> calcidiol [extracellular]

1784. HMR 8023 (HMR_8023)
   [protein]-L-lysine [cytosol] <=> [protein]-L-lysine [extracellular]

1785. Peptide (Lysine) Nuclear Transport via Diffusion (PEPLYStn), EC 3.1.4.17
   [protein]-L-lysine [extracellular] <=> [protein]-L-lysine [nucleus]

1786. HMR_8024
   [protein]-L-lysine [cytosol] <=> [protein]-L-lysine [nucleus]

1787. HMR_8031
   debrisoquin [cytosol] <=> debrisoquin [extracellular]
   Genes: SLC22A2

1788. HMR_8033
   4-hydroxy-debrisoquine [cytosol] <=> 4-hydroxy-debrisoquine [extracellular]

1789. HMR_8035
   4-nitrocatechol [cytosol] <=> 4-nitrocatechol [extracellular]

1790. HMR_8039
   coumarin [cytosol] <=> coumarin [extracellular]

1791. HMR_8041
   umbelliferone [cytosol] <=> umbelliferone [extracellular]

1792. HMR_8042
   antipyrine [cytosol] <=> antipyrine [extracellular]

1793. HMR_8044
   edaravone [cytosol] <=> edaravone [extracellular]

1794. HMR_8045
   omeprazole [cytosol] <=> omeprazole [extracellular]

1795. HMR_8047
   5-hydroxy-omeprazole [cytosol] <=> 5-hydroxy-omeprazole [extracellular]

1796. HMR_8048
   paclitaxel [cytosol] <=> paclitaxel [extracellular]

1797. HMR_8050
   6-hydroxypaclitaxel [cytosol] <=> 6-hydroxypaclitaxel [extracellular]

1798. HMR_8051
   tolbutamide [cytosol] <=> tolbutamide [extracellular]

1799. HMR_8053
   4-hydroxy-tolbutamide [cytosol] <=> 4-hydroxy-tolbutamide [extracellular]

1800. HMR_8054
   nifedipine [cytosol] <=> nifedipine [extracellular]

1801. HMR 8056 (HMR_8056)
   hydroxy-nifedipine [cytosol] <=> hydroxy-nifedipine [extracellular]

1802. HMR_8057
   ebastine [cytosol] <=> ebastine [extracellular]

1803. HMR_8061
   hydroxylated-ebastine [cytosol] <=> hydroxylated-ebastine [extracellular]

1804. HMR_8073
   deoxyribose [cytosol] <=> deoxyribose [extracellular]

1805. HMR_8079
   2-methylcitrate [cytosol] <=> 2-methylcitrate [extracellular]

1806. HMR_8080
   3,4-dihydroxyphenylethyleneglycol [cytosol] <=> 3,4-dihydroxyphenylethyleneglycol [extracellular]

1807. HMR_8095
   norepinephrine sulfate [cytosol] => norepinephrine sulfate [extracellular]

1808. HMR_8101
   4-nitrophenyl-sulfate [cytosol] <=> 4-nitrophenyl-sulfate [extracellular]

1809. HMR_8103
   4-pyridoxate [cytosol] + ATP [cytosol] + H2O [cytosol] => 4-pyridoxate [extracellular] + ADP [cytosol] + H+ [cytosol] + Pi [cytosol]

1810. HMR_8104
   5-alpha-dihydrotestosterone [cytosol] <=> 5-alpha-dihydrotestosterone [extracellular]

1811. HMR_8154
   gal-glcnac-gal-globoside [cytosol] <=> gal-glcnac-gal-globoside [extracellular]

1812. HMR_8158
   sialyl(1,3)-sialyl(2,6)-galactosylgloboside [cytosol] <=> sialyl(1,3)-sialyl(2,6)-galactosylgloboside [extracellular]

1813. HMR_8161
   sialyl(2,3)-sialyl(2,6)-galactosylgloboside [cytosol] <=> sialyl(2,3)-sialyl(2,6)-galactosylgloboside [extracellular]

1814. HMR_8164
   disialylgalactosylgloboside [cytosol] <=> disialylgalactosylgloboside [extracellular]

1815. HMR_8214
   digalactosylceramidesulfate [cytosol] <=> digalactosylceramidesulfate [extracellular]

1816. HMR_8223
   fucosyl-galactosylgloboside [cytosol] <=> fucosyl-galactosylgloboside [extracellular]

1817. HMR_8225
   acetyl-CoA [cytosol] <=> acetyl-CoA [Golgi apparatus]
   Genes: SLC33A1

1818. HMR_8229
   9-O-acetylated-GD3 [cytosol] <=> 9-O-acetylated-GD3 [extracellular]

1819. HMR_8231
   9-O-acetylated-GT3 [cytosol] <=> 9-O-acetylated-GT3 [extracellular]

1820. HMR_8240
   sphinganine-1-phosphate [cytosol] <=> sphinganine-1-phosphate [extracellular]

1821. HMR_8247
   sphingosylphosphorylcholine [cytosol] <=> sphingosylphosphorylcholine [extracellular]

1822. HMR_8253
   galgalgalthcrm heparan sulfate [cytosol] <=> galgalgalthcrm heparan sulfate [extracellular]

1823. HMR_8266
   fucacgalfucgalacglcgalgluside heparan sulfate [cytosol] <=> fucacgalfucgalacglcgalgluside heparan sulfate [extracellular]

1824. HMR_8270
   fucgalfucgalacglcgalgluside heparan sulfate [cytosol] <=> fucgalfucgalacglcgalgluside heparan sulfate [extracellular]

1825. HMR_8273
   glycolipid [cytosol] <=> glycolipid [extracellular]

1826. HMR_8283
   galfuc12gal14acglcgalgluside heparan sulfate [cytosol] <=> galfuc12gal14acglcgalgluside heparan sulfate [extracellular]

1827. HMR_8290
   type III A glycolipid [cytosol] <=> type III A glycolipid [extracellular]

1828. HMR_8297
   type IIIAb [cytosol] <=> type IIIAb [extracellular]

1829. HMR_8300
   galfucgalacglcgal14acglcgalgluside heparan sulfate [cytosol] <=> galfucgalacglcgal14acglcgalgluside heparan sulfate [extracellular]

1830. HMR_8304
   galgalfucfucgalacglcgalacglcgal14acglcgalgluside heparan sulfate [cytosol] <=> galgalfucfucgalacglcgalacglcgal14acglcgalgluside heparan sulfate [extracellular]

1831. HMR_8311
   fucfucfucgalacglc13galacglcgal14acglcgalgluside heparan sulfate [cytosol] <=> fucfucfucgalacglc13galacglcgal14acglcgalgluside heparan sulfate [extracellular]

1832. HMR_8313
   fucfuc132galacglcgal14acglcgalgluside heparan sulfate [cytosol] <=> fucfuc132galacglcgal14acglcgalgluside heparan sulfate [extracellular]

1833. HMR_8315
   fucfucfucgalacglcgal14acglcgalgluside heparan sulfate [cytosol] <=> fucfucfucgalacglcgal14acglcgalgluside heparan sulfate [extracellular]

1834. HMR_8321
   IV3Neu5Ac,III4Fuc-Lc4Cer [cytosol] <=> IV3Neu5Ac,III4Fuc-Lc4Cer [extracellular]

1835. HMR_8324
   lacto-N-fucopentaosyl-III-ceramide [cytosol] <=> lacto-N-fucopentaosyl-III-ceramide [extracellular]